A KEGG organism pathway
Organism: Comamonas aquatica (Prokaryotes > Bacteria > Betaproteobacteria > Comamonas)
Projected from a reference pathway through KEGG orthologs, so not all of it need apply to this organism.

[Reaction sequence 1 (genes listed for only part of it)]
1. Propanoyl-CoA => (S)-Methylmalonyl-CoA. ATP + Propanoyl-CoA + HCO3- <=> ADP + Orthophosphate + (S)-Methylmalonyl-CoA (R01859, EC 6.4.1.3). Catalysed by propionyl-CoA carboxylase alpha subunit: KAQ61_07440; propionyl-CoA carboxylase beta subunit: KAQ61_07445; acetyl-CoA/propionyl-CoA/long-chain acyl-CoA carboxylase, biotin carboxylase, biotin carboxyl carrier protein: KAQ61_04700.
2. (S)-Methylmalonyl-CoA <=> (R)-Methylmalonyl-CoA. Reaction R02765. No gene is listed for this step.
3. (R)-Methylmalonyl-CoA <=> Succinyl-CoA (R00833, EC 5.4.99.2). Catalysed by methylmalonyl-CoA mutase: scpA (KAQ61_07455).

[Further reactions]
- Propanoyl-CoA <=> Propenoyl-CoA. Electron-transferring flavoprotein + Propanoyl-CoA <=> Reduced electron-transferring flavoprotein + Propenoyl-CoA (R04432, EC 1.3.8.1). Catalysed by butyryl-CoA dehydrogenase: KAQ61_00315.
- Propenoyl-CoA <=> 3-Hydroxypropionyl-CoA. 3-Hydroxypropionyl-CoA <=> Propenoyl-CoA + H2O (R03045, EC 4.2.1.17). Catalysed by enoyl-CoA hydratase: KAQ61_13165.
- 3-Oxopropanoate => Acetyl-CoA. 3-Oxopropanoate + CoA + NAD+ <=> Acetyl-CoA + CO2 + NADH + H+ (R00705, EC 1.2.1.18, 1.2.1.27). Catalysed by malonate-semialdehyde dehydrogenase (acetylating) / methylmalonate-semialdehyde dehydrogenase: KAQ61_11885, KAQ61_06085.
- 3-Oxopropanoate => Acetyl-CoA. 3-Oxopropanoate + CoA + NADP+ <=> Acetyl-CoA + CO2 + NADPH + H+ (R00706, EC 1.2.1.18). Catalysed by malonate-semialdehyde dehydrogenase (acetylating) / methylmalonate-semialdehyde dehydrogenase: KAQ61_11885, KAQ61_06085.
- (Z)-But-2-ene-1,2,3-tricarboxylate <=> (2S,3R)-3-Hydroxybutane-1,2,3-tricarboxylate. (2S,3R)-3-Hydroxybutane-1,2,3-tricarboxylate <=> (Z)-But-2-ene-1,2,3-tricarboxylate + H2O (R04425, EC 4.2.1.99). Catalysed by aconitate hydratase 2 / 2-methylisocitrate dehydratase: acnB (KAQ61_03630).
- Propanoyl-CoA <=> Propionyladenylate. Propionyladenylate + CoA <=> AMP + Propanoyl-CoA (R00926, EC 6.2.1.1, 6.2.1.17). Catalysed by acetyl-CoA synthetase: acs (KAQ61_09880); propionyl-CoA synthetase: KAQ61_07845.
- Propionyladenylate <=> Propanoate. ATP + Propanoate <=> Diphosphate + Propionyladenylate (R01354, EC 6.2.1.1, 6.2.1.17). Catalysed by acetyl-CoA synthetase: acs; propionyl-CoA synthetase: KAQ61_07845.
- Propanoyl phosphate <=> Propanoyl-CoA. Propanoyl-CoA + Orthophosphate <=> Propanoyl phosphate + CoA (R00921, EC 2.3.1.8). Catalysed by phosphate acetyltransferase: KAQ61_14655.
- Enzyme N6-(dihydrolipoyl)lysine => Enzyme N6-(lipoyl)lysine. Enzyme N6-(dihydrolipoyl)lysine + NAD+ <=> Enzyme N6-(lipoyl)lysine + NADH + H+ (R07618, EC 1.8.1.4). Catalysed by dihydrolipoyl dehydrogenase: KAQ61_13015, lpdA (KAQ61_07575), lpdA (KAQ61_07675).
- Propanoate <=> Propanoyl phosphate. ATP + Propanoate <=> ADP + Propanoyl phosphate (R01353, EC 2.7.2.1). Catalysed by acetate kinase: KAQ61_14650.
- 3-Oxopropanoate <=> beta-Alanine. L-Alanine + 3-Oxopropanoate <=> Pyruvate + beta-Alanine (R00907, EC 2.6.1.18). Catalysed by beta-alanine--pyruvate transaminase: KAQ61_11880.
- Acetyl-CoA => Malonyl-CoA. ATP + Acetyl-CoA + HCO3- <=> ADP + Orthophosphate + Malonyl-CoA (R00742, EC 6.4.1.2). Catalysed by acetyl-CoA carboxylase, biotin carboxylase subunit: accC (KAQ61_01840); acetyl-CoA carboxylase carboxyl transferase subunit alpha: KAQ61_10440; acetyl-CoA carboxylase carboxyl transferase subunit beta: KAQ61_02090; acetyl-CoA carboxylase biotin carboxyl carrier protein: KAQ61_01835; acetyl-CoA/propionyl-CoA/long-chain acyl-CoA carboxylase, biotin carboxylase, biotin carboxyl carrier protein: KAQ61_04700.
- (S)-Methylmalonate semialdehyde => Propanoyl-CoA. (S)-Methylmalonate semialdehyde + CoA + NAD+ <=> Propanoyl-CoA + CO2 + NADH + H+ (R00935, EC 1.2.1.27). Catalysed by malonate-semialdehyde dehydrogenase (acetylating) / methylmalonate-semialdehyde dehydrogenase: KAQ61_11885, KAQ61_06085.
- Succinate <=> Succinyl-CoA. ATP + Succinate + CoA <=> ADP + Orthophosphate + Succinyl-CoA (R00405, EC 6.2.1.5). Catalysed by succinyl-CoA synthetase alpha subunit: sucD (KAQ61_16085); succinyl-CoA synthetase beta subunit: sucC (KAQ61_16080).
- 2-Hydroxybutanoic acid <=> 2-Oxobutanoate. 2-Hydroxybutanoic acid + NAD+ <=> 2-Oxobutanoate + NADH + H+ (R01000, EC 1.1.1.27). Catalysed by L-lactate dehydrogenase: KAQ61_16910.
- Hydroxyacetone => Propane-1,2-diol. Propane-1,2-diol + NAD+ <=> Hydroxyacetone + NADH + H+ (R10717, EC 1.1.1.6). Catalysed by glycerol dehydrogenase: KAQ61_06315.
- (S)-Lactaldehyde <=> Methylglyoxal. (S)-Lactaldehyde + NAD+ <=> Methylglyoxal + NADH + H+ (R10715, EC 1.1.1.6). Catalysed by glycerol dehydrogenase: KAQ61_06315.

The pathway described above: Propanoate metabolism - Comamonas aquatica
KEGG pathway caqt00640
Class: Metabolism > Carbohydrate metabolism
